L-lysine biosynthesis via AAA pathway in Aestuariibaculum suncheonense

Class: Amino-acid biosynthesis. Proteins placed by automatic annotation (unreviewed entries).

Sub-pathway: L-lysine from L-alpha-aminoadipate (fungal route)
Step 3 of 3: saccharopine dehydrogenase (NAD(+), L-lysine-forming) (EC 1.5.1.7). Genes: ICJ84_03440 (A0A8J6Q5D1)
  L-saccharopine + NAD(+) + H2O = L-lysine + 2-oxoglutarate + NADH + H(+) [RHEA:12440]
